LPS core biosynthesis in Pelistega ratti

Class: Bacterial outer membrane biogenesis. Proteins placed by automatic annotation (unreviewed entries).

Member: lipid IVA 3-deoxy-D-manno-octulosonic acid transferase (EC 2.4.99.12). Genes: F9B74_04375 (A0A6L9Y6X8)
  lipid IVA (E. coli) + CMP-3-deoxy-beta-D-manno-octulosonate = alpha-Kdo-(2->6)-lipid IVA (E. coli) + CMP + H(+) [RHEA:28066]
Member: 3-deoxy-D-manno-octulosonic acid kinase (EC 2.7.1.166). Genes: kdkA (F9B74_07635, A0A6L9Y740)
  an alpha-Kdo-(2->6)-lipid IVA + ATP = a 4-O-phospho-alpha-Kdo-(2->6)-lipid IVA + ADP + H(+) [RHEA:74271]
